Nitrogen metabolism in Saccharopolyspora jiangxiensis CGMCC 4 3529
Subsystem of EMBL GEMs Saccharopolyspora jiangxiensis CGMCC 4 3529, a genome-scale metabolic model of Saccharopolyspora jiangxiensis CGMCC 4 3529. It holds 7 reactions and 8 genes.
The model file names no subsystems; reactions are grouped by the subsystem or pathway that their identifiers have in BiGG, VMH, KEGG or MetaCyc, so a group may be only a fragment of its pathway.

reaction | equation | compartment | EC | gene rule | PMID
Allantoinase | Allantoin + H2O -> Allantoate + H+ | cytosol | 3.5.2.5 | WP_093349068.1 or WP_093352411.1 | -
Cyanate aminohydrolase | Cyanate + 3 H+ + Bicarbonate -> 2 CO2 + Ammonium | cytosol | 4.2.1.104 | WP_093358369.1 | -
GLYCL 2 | CO2 + 5,10-Methylenetetrahydrofolate + NADH + Ammonium -> Glycine + NAD+ + 5,6,7,8-Tetrahydrofolate | cytosol | 2.1.2.10 | WP_093345228.1 | -
Carboxylic acid dissociation | CO2 + H2O <-> Carbonic acid | cytosol | - | WP_093345693.1 or WP_093353198.1 or WP_093358367.1 | -
Nitric oxide dioxygenase | NADH + 2 Nitric oxide + 2 O2 -> H+ + NAD+ + 2 Nitrate | cytosol | 1.14.12.17 | WP_093347917.1 | -
Nitric oxide dioxygenase | NADPH + 2 Nitric oxide + 2 O2 -> H+ + NADP+ + 2 Nitrate | cytosol | 1.14.12.17 | WP_093347917.1 | -
Ureidoglycolate hydrolase | 2 H+ + H2O + (-)-Ureidoglycolate -> CO2 + Glyoxylate + 2 Ammonium | cytosol | 3.5.3.19 | - | -